Cell wall organisation > cell wall proteins > expansin activities > beta-like-class expansin
Petunia axillaris, MapMan bin assignment (PLAZA 5.0)

Identifier: 21.4.2.4
Parent bin: Cell wall organisation > cell wall proteins > expansin activities

Genes assigned to this bin (7):
Peaxi162Scf00084g00716, Peaxi162Scf00102g00734, Peaxi162Scf00190g00719, Peaxi162Scf00301g00028, Peaxi162Scf00301g00029, Peaxi162Scf00301g00112, Peaxi162Scf00301g00312
